# Styrene degradation - Klebsiella sp. CTHL.F3a
KEGG pathway klc00643
Organism: Klebsiella sp. CTHL.F3a (Prokaryotes > Bacteria > Enterobacteria > Klebsiella)
Derived from the reference map by orthology, which does not show that the pathway is active here.
Class: Metabolism > Xenobiotics biodegradation and metabolism

Reactions
* 4-Maleylacetoacetate <=> 4-Fumarylacetoacetate (R03181, EC 5.2.1.2). Catalysed by maleylacetoacetate isomerase: maiA (K7H21_08770).
* Lactoyl-CoA => (S)-Lactate. Lactoyl-CoA + Acetate <=> (S)-Lactate + Acetyl-CoA (R05508, EC 2.8.3.1). Catalysed by propionate CoA-transferase: K7H21_04580.
* Acrylonitrile => Acrylamide. Acrylamide <=> Acrylonitrile + H2O (R05379, EC 4.2.1.84). Catalysed by nitrile hydratase subunit alpha: nthA (K7H21_14250); nitrile hydratase subunit beta: nthB (K7H21_14245).
* Acrylamide => Acrylic acid. Acrylic acid + Ammonia <=> Acrylamide + H2O (R05551, EC 3.5.1.4). Catalysed by amidase: K7H21_14255, K7H21_20505, K7H21_24580.
* Phenylacetaldehyde => Phenylacetic acid. Phenylacetaldehyde + NAD+ + H2O <=> Phenylacetic acid + NADH + H+ (R02536, EC 1.2.1.39). Catalysed by phenylacetaldehyde dehydrogenase: K7H21_15505.
* Phenylacetonitrile => 2-Phenylacetamide. Phenylacetonitrile + H2O <=> 2-Phenylacetamide (R07854, EC 4.2.1.84). Catalysed by nitrile hydratase subunit alpha: nthA; nitrile hydratase subunit beta: nthB.
* 2-Phenylacetamide => Phenylacetic acid. 2-Phenylacetamide + H2O <=> Phenylacetic acid + Ammonia (R02540, EC 3.5.1.4). Catalysed by amidase: K7H21_14255, K7H21_20505, K7H21_24580.
